Organism: Actinomadura mexicana. Proteins placed by automatic annotation (unreviewed entries).

Sub-pathway: CDP-diacylglycerol from sn-glycerol 3-phosphate
Step 3 of 3: phosphatidate cytidylyltransferase (EC 2.7.7.41). Genes: SAMN06265355_106290 (A0A238YWN6)
  a 1,2-diacyl-sn-glycero-3-phosphate + CTP + H(+) = a CDP-1,2-diacyl-sn-glycerol + diphosphate [RHEA:16229]

Pathway: CDP-diacylglycerol biosynthesis (phospholipid metabolism) in Actinomadura mexicana.
